Organism: Thermonema lapsum. Proteins placed by automatic annotation (unreviewed entries).

Sub-pathway: 3-deoxy-D-manno-octulosonate from D-ribulose 5-phosphate
Step 2 of 3: 3-deoxy-8-phosphooctulonate synthase (EC 2.5.1.55). Genes: FHS56_001126 (A0A846MPX0)
  D-arabinose 5-phosphate + phosphoenolpyruvate + H2O = 3-deoxy-alpha-D-manno-2-octulosonate-8-phosphate + phosphate [RHEA:14053]

Pathway: 3-deoxy-D-manno-octulosonate biosynthesis (carbohydrate biosynthesis) in Thermonema lapsum.
